MapMan bin: Vesicle trafficking > post-Golgi trafficking > vesicle tethering > RAB-GTPase activities > D-class RAB GTPase
Species: Punica granatum
Database: MapMan bin assignment (PLAZA 5.0)
Identifier: 22.3.4.1.4
Parent bin: Vesicle trafficking > post-Golgi trafficking > vesicle tethering > RAB-GTPase activities

Genes assigned to this bin (2):
- PGR031G2135
- PGR042G2211
